Cybb
Organism: Mus musculus (translated from human by orthology)
Modification: phosphorylation
Evidence: text mining, prediction, high-throughput screens or automatic expansion of pathway diagrams; not curated as such by hand; the effect may be indirect
Protein name: NADPH oxidase 2

Proteins and sites reported downstream:
1. Gsk3b: Ser9 [Sparser]
2. Ncf1: Ser329 [REACH; PMID 34869603]
3. Pln: Ser16 [Sparser; PMID 26184620]